Blastococcus brunescens BMG 8361

Carbohydrate-active enzymes of this genome, by CAZy family (locus or protein name [GenBank protein]).
Taxonomy ID: 1564165
Lineage: cellular organisms; Bacteria; Bacillati; Actinomycetota; Actinomycetes; Geodermatophilales; Geodermatophilaceae; Blastococcus
Glycoside Hydrolases (GH) in 30 proteins; GlycosylTransferases (GT) in 54 proteins; Carbohydrate Esterases (CE) in 3 proteins; Carbohydrate-Binding Modules (CBM) in 5 proteins

GH1 (1): U6N30_15700 (fragment) [WRL66699.1]
GH3 (3): U6N30_32645 (fragment) [WRL64244.1]; U6N30_32650 (fragment) [WRL64245.1]; U6N30_16320 (fragment) [WRL66798.1]
GH13 (15): U6N30_27635 (fragment) [WRL63455.1]; U6N30_22345 (fragment) [WRL62662.1]; U6N30_06750 (fragment) [WRL66879.1]; U6N30_15360 (fragment) [WRL66644.1]; U6N30_22375 (fragment) [WRL62666.1]; U6N30_12840 (fragment) [WRL66264.1]; U6N30_11650 (fragment) [WRL66112.1]; U6N30_15355 (fragment) [WRL67011.1]; U6N30_27630 (fragment) [WRL63454.1]; U6N30_17865 (fragment) [WRL67050.1]; U6N30_22395 (fragment) [WRL67106.1]; U6N30_22380 (fragment) [WRL62667.1]; U6N30_22370 (fragment) [WRL62665.1]; U6N30_17825 (TreY) (fragment) [WRL61946.1]; U6N30_15365 (fragment) [WRL66645.1]
GH15 (1): U6N30_29140 [WRL67224.1]
GH23 (1): U6N30_03220 [WRL64784.1]
GH77 (1): U6N30_12795 (MalQ) [WRL66965.1]
GH178 (1): U6N30_18480 [WRL62046.1]
GH184 (2): U6N30_04130 [WRL64925.1]; U6N30_08705 [WRL65642.1]
GHnc (4): U6N30_00245 (fragment) [WRL64337.1]; U6N30_02625 [WRL64696.1]; U6N30_06705 (fragment) [WRL65333.1]; U6N30_16780 [WRL61783.1]
GHnc+CBM50 (1): U6N30_17835 [WRL61948.1]
GT1 (2): U6N30_09975 (fragment) [WRL66916.1]; U6N30_10255 (fragment) [WRL65896.1]
GT2 (13): U6N30_24215 (fragment) [WRL62938.1]; U6N30_09765 [WRL65819.1]; U6N30_24220 (fragment) [WRL67133.1]; U6N30_24085 [WRL62916.1]; U6N30_32900 [WRL64286.1]; U6N30_24235 (fragment) [WRL62941.1]; U6N30_03440 [WRL64818.1]; U6N30_13865 [WRL66415.1]; U6N30_24070 [WRL62913.1]; U6N30_23970 [WRL62896.1]; U6N30_03430 (fragment) [WRL64816.1]; U6N30_00505 [WRL64383.1]; U6N30_18775 [WRL62090.1]
GT4 (24): U6N30_00390 (fragment) [WRL64364.1]; U6N30_32905 (fragment) [WRL64287.1]; U6N30_23975 (fragment) [WRL62897.1]; U6N30_25985 (fragment) [WRL63200.1]; U6N30_10260 (fragment) [WRL67364.1]; U6N30_00525 (fragment) [WRL64386.1]; U6N30_00530 (fragment) [WRL67279.1]; U6N30_10265 (fragment) [WRL66923.1]; U6N30_02730 (fragment) [WRL64713.1]; U6N30_03300 (fragment) [WRL64796.1]; U6N30_13340 [WRL66331.1]; U6N30_02710 (fragment) [WRL64709.1]; U6N30_10875 (fragment) [WRL65998.1]; U6N30_12180 (fragment) [WRL66174.1]; U6N30_00405 (fragment) [WRL64367.1]; U6N30_04300 (fragment) [WRL64951.1]; U6N30_00395 (fragment) [WRL64365.1]; U6N30_25980 (fragment) [WRL63199.1]; U6N30_12185 (fragment) [WRL66956.1]; U6N30_23985 (fragment) [WRL62899.1]; U6N30_00520 [WRL67278.1]; U6N30_24245 (fragment) [WRL67134.1]; U6N30_17180 (fragment) [WRL61851.1]; U6N30_16475 (fragment) [WRL61731.1]
GT9 (2): U6N30_00560 (fragment) [WRL67280.1]; U6N30_00515 (fragment) [WRL64385.1]
GT20 (1): U6N30_29340 (fragment) [WRL63712.1]
GT28 (1): U6N30_11510 (fragment) [WRL66096.1]
GT35 (1): U6N30_22355 (GlgP) (fragment) [WRL62664.1]
GT39 (1): U6N30_02575 [WRL64687.1]
GT51 (6): U6N30_00465 (fragment) [WRL64376.1]; U6N30_01035 (fragment) [WRL64464.1]; U6N30_26640 [WRL63299.1]; U6N30_19260 [WRL62177.1]; U6N30_27535 [WRL63438.1]; U6N30_29750 [WRL63776.1]
GT81 (2): U6N30_32750 [WRL64260.1]; U6N30_17175 [WRL61850.1]
GTnc (1): U6N30_15580 (fragment) [WRL66680.1]
CE9 (1): U6N30_32635 (fragment) [WRL64242.1]
CE14 (2): U6N30_17545 (fragment) [WRL61904.1]; U6N30_03000 (McA) [WRL64754.1]
CBM48 (1): U6N30_22335 [WRL62661.1]
CBM50 (2): U6N30_20755 [WRL62434.1]; U6N30_08630 [WRL65629.1]
CBM50+CBM50 (1): U6N30_10510 [WRL65939.1]